Pathway: Oxidative phosphorylation - Actinotignum urinale
KEGG pathway auu00190
Organism: Actinotignum urinale (Prokaryotes > Bacteria > Actinomycetota > Actinotignum)
The steps and any description are KEGG's general ones. This genome's genes are matched to them by orthology.
Only part of this genome's gene assignments is listed here.
Class: Metabolism > Energy metabolism

## Genes
  CJ184_006125: cytochrome ubiquinol oxidase subunit I [K00425; EC 7.1.1.7]
  cydB (CJ184_006120): cytochrome d ubiquinol oxidase subunit II [K00426; EC 7.1.1.7]
  CJ184_001995: inorganic diphosphatase [K01507; EC 3.6.1.1]
  atpB (CJ184_001705): F-type H+-transporting ATPase subunit a [K02108]
  atpF (CJ184_001695): F-type H+-transporting ATPase subunit b [K02109]
  atpE (CJ184_001700): F-type H+-transporting ATPase subunit c [K02110]
  atpA (CJ184_001685): F0F1 ATP synthase subunit alpha [K02111; EC 7.1.2.2, 7.2.2.1]
  atpD (CJ184_001675): F0F1 ATP synthase subunit beta [K02112; EC 7.1.2.2, 7.2.2.1]
  atpH (CJ184_001690): F-type H+-transporting ATPase subunit delta [K02113]
  CJ184_006440: NAD(P)/FAD-dependent oxidoreductase [K03885; EC 1.6.5.9]

## Modules complete in this genome
  F-type ATPase, prokaryotes and chloroplasts (M00157)
